Urate degradation in Penicillium brasilianum

Class: Purine metabolism. Proteins placed by automatic annotation (unreviewed entries).

Sub-pathway: (S)-allantoin from urate
Step 1 of 3: factor independent urate hydroxylase (EC 1.7.3.3). Genes: PMG11_07823 (A0A0F7TUW4)
  urate + O2 + H2O = 5-hydroxyisourate + H2O2 [RHEA:21368]
